Protein glycosylation in Chordeiles acutipennis

Class: Protein modification. Proteins placed by automatic annotation (unreviewed entries).

Member: alpha-1,3-mannosyl-glycoprotein 2-beta-N-acetylglucosaminyltransferase (EC 2.4.1.101). Genes: Mgat1 (CHOACU_R14709, A0A7L0UPU9)
  N(4)-(alpha-D-Man-(1->3)-[alpha-D-Man-(1->3)-[alpha-D-Man-(1->6)]-alpha-D-Man-(1->6)]-beta-D-Man-(1->4)-beta-D-GlcNAc-(1->4)-beta-D-GlcNAc)-L-asparaginyl-[protein] (N-glucan mannose isomer 5A1,2) + UDP-N-acetyl-alpha-D-glucosamine = N(4)-{beta-D-GlcNAc-(1->2)-alpha-D-Man-(1->3)-[alpha-D-Man-(1->3)-[alpha-D-Man-(1->6)]-alpha-D-Man-(1->6)]-beta-D-Man-(1->4)-beta-D-GlcNAc-(1->4)-beta-D-GlcNAc}-L-asparaginyl-[protein] + UDP + H(+) [RHEA:11456]
Member: glycoprotein 6-alpha-L-fucosyltransferase (EC 2.4.1.68). Genes: Fut8 (CHOACU_R11493, A0A7L0U7S8)
  N(4)-{beta-D-GlcNAc-(1->2)-alpha-D-Man-(1->3)-[beta-D-GlcNAc-(1->2)-alpha-D-Man-(1->6)]-beta-D-Man-(1->4)-beta-D-GlcNAc-(1->4)-beta-D-GlcNAc}-L-asparaginyl-[protein] + GDP-beta-L-fucose = an N(4)-{beta-D-GlcNAc-(1->2)-alpha-D-Man-(1->3)-[beta-D-GlcNAc-(1->2)-alpha-D-Man-(1->6)]-beta-D-Man-(1->4)-beta-D-GlcNAc-(1->4)-[alpha-L-Fuc-(1->6)]-beta-D-GlcNAc}-L-asparaginyl-[protein] + GDP + H(+) [RHEA:12985]
Member: UDP-N-acetylglucosamine--dolichyl-phosphate N-acetylglucosaminephosphotransferase (EC 2.7.8.15). Genes: Dpagt1 (CHOACU_R00537, A0A7L0UGW6)
  a di-trans,poly-cis-dolichyl phosphate + UDP-N-acetyl-alpha-D-glucosamine = an N-acetyl-alpha-D-glucosaminyl-diphospho-di-trans,poly-cis-dolichol + UMP [RHEA:13289]
Member: dolichyldiphosphatase (EC 3.6.1.43). Genes: Dolpp1 (CHOACU_R00228, A0A7L0TV92)
  a di-trans,poly-cis-dolichyl diphosphate + H2O = a di-trans,poly-cis-dolichyl phosphate + phosphate + H(+) [RHEA:14385]
Member: xylosylprotein 4-beta-galactosyltransferase (EC 2.4.1.133). Genes: B4galt7 (CHOACU_R12425, A0A7L0UGB4)
  3-O-(beta-D-xylosyl)-L-seryl-[protein] + UDP-alpha-D-galactose = 3-O-(beta-D-galactosyl-(1->4)-beta-D-xylosyl)-L-seryl-[protein] + UDP + H(+) [RHEA:15297]
Member: N-acetylgalactosaminide beta-1,3-galactosyltransferase (EC 2.4.1.122). Genes: C1galt1 (CHOACU_R05423, A0A7L0U6F0)
  an N-acetyl-alpha-D-galactosaminyl derivative + UDP-alpha-D-galactose = a beta-D-galactosyl-(1->3)-N-acetyl-alpha-D-galactosaminyl derivative + UDP + H(+) [RHEA:15621]
Member: alpha-1,6-mannosyl-glycoprotein 6-beta-N-acetylglucosaminyltransferase (EC 2.4.1.155). Genes: Mgat5 (CHOACU_R03829, A0A7L0TP46), Mgat5b (CHOACU_R01872, A0A7L0TZ53)
  N(4)-{beta-D-GlcNAc-(1->2)-[beta-D-GlcNAc-(1->4)]-alpha-D-Man-(1->3)-[beta-D-GlcNAc-(1->2)-alpha-D-Man-(1->6)]-beta-D-Man-(1->4)-beta-D-GlcNAc-(1->4)-beta-D-GlcNAc}-L-asparaginyl-[protein] + UDP-N-acetyl-alpha-D-glucosamine = N(4)-{beta-D-GlcNAc-(1->2)-[beta-D-GlcNAc-(1->4)]-alpha-D-Man-(1->3)-[beta-D-GlcNAc-(1->2)-[beta-D-GlcNAc-(1->6)]-alpha-D-Man-(1->6)]-beta-D-Man-(1->4)-beta-D-GlcNAc-(1->4)-beta-D-GlcNAc}-L-asparaginyl-[protein] + UDP + H(+) [RHEA:16921]
Member: dolichyl-phosphate-mannose--protein mannosyltransferase (EC 2.4.1.109). Genes: Pomt1 (CHOACU_R07801, A0A7L0U2K6)
  a di-trans,poly-cis-dolichyl beta-D-mannosyl phosphate + L-seryl-[protein] = 3-O-(alpha-D-mannosyl)-L-seryl-[protein] + a di-trans,poly-cis-dolichyl phosphate + H(+) [RHEA:17377]
  a di-trans,poly-cis-dolichyl beta-D-mannosyl phosphate + L-threonyl-[protein] = 3-O-(alpha-D-mannosyl)-L-threonyl-[protein] + a di-trans,poly-cis-dolichyl phosphate + H(+) [RHEA:53396]
Member: N-acetyllactosamine synthase (EC 2.4.1.90). Genes: B4galt2 (CHOACU_R06377, A0A7L0TRZ0), B4galt4 (CHOACU_R12616, A0A7L0TSM6), B4galt1 (CHOACU_R14422, A0A7L0UP55)
  N-acetyl-D-glucosamine + UDP-alpha-D-galactose = beta-D-galactosyl-(1->4)-N-acetyl-D-glucosamine + UDP + H(+) [RHEA:17745]
Member: N-acetyllactosamine synthase (EC 2.4.1.90); neolactotriaosylceramide beta-1,4-galactosyltransferase (EC 2.4.1.275); beta-N-acetylglucosaminylglycopeptide beta-1,4-galactosyltransferase (EC 2.4.1.38). Genes: B4galt3_1 (CHOACU_R05759, A0A7L0UNH0)
  N-acetyl-D-glucosamine + UDP-alpha-D-galactose = beta-D-galactosyl-(1->4)-N-acetyl-D-glucosamine + UDP + H(+) [RHEA:17745]
  a beta-D-GlcNAc-(1->3)-beta-D-Gal-(1->4)-beta-D-Glc-(1<->1)-Cer(d18:1(4E)) + UDP-alpha-D-galactose = a neolactoside nLc4Cer(d18:1(4E)) + UDP + H(+) [RHEA:31499]
  an N-acetyl-beta-D-glucosaminyl derivative + UDP-alpha-D-galactose = a beta-D-galactosyl-(1->4)-N-acetyl-beta-D-glucosaminyl derivative + UDP + H(+) [RHEA:22932]
  a beta-D-glucosylceramide + UDP-alpha-D-galactose = a beta-D-galactosyl-(1->4)-beta-D-glucosyl-(1<->1)-ceramide + UDP + H(+) [RHEA:62552]
  a neolactoside IV(3)-beta-GlcNAc-nLc4Cer + UDP-alpha-D-galactose = a neolactoside nLc6Cer + UDP + H(+) [RHEA:62548]
Member: dolichyl-phosphate beta-D-mannosyltransferase (EC 2.4.1.83). Genes: Dpm1 (CHOACU_R06018, A0A7L0TLK5)
  a di-trans,poly-cis-dolichyl phosphate + GDP-alpha-D-mannose = a di-trans,poly-cis-dolichyl beta-D-mannosyl phosphate + GDP [RHEA:21184]
Member: dolichyl-diphosphooligosaccharide--protein glycotransferase (EC 2.4.99.18). Genes: Stt3b (CHOACU_R05420, A0A7L0U6W4), Stt3a (CHOACU_R01283, A0A7L0UNE7)
  a di-trans,poly-cis-dolichyl diphosphooligosaccharide + L-asparaginyl-[protein] = N(4)-(oligosaccharide-(1->4)-N-acetyl-beta-D-glucosaminyl-(1->4)-N-acetyl-beta-D-glucosaminyl)-L-asparaginyl-[protein] + a di-trans,poly-cis-dolichyl diphosphate + H(+) [RHEA:22980]
Member: galactosylgalactosylxylosylprotein 3-beta-glucuronosyltransferase (EC 2.4.1.135). Genes: B3gat1_0 (CHOACU_R03557, A0A7L0TSG6), B3gat2 (CHOACU_R08355, A0A7L0TYQ1), B3gat1_1 (CHOACU_R06579, A0A7L0U6C6)
  3-O-(beta-D-galactosyl-(1->3)-beta-D-galactosyl-(1->4)-beta-D-xylosyl)-L-seryl-[protein] + UDP-alpha-D-glucuronate = 3-O-(beta-D-GlcA-(1->3)-beta-D-Gal-(1->3)-beta-D-Gal-(1->4)-beta-D-Xyl)-L-seryl-[protein] + UDP + H(+) [RHEA:24168]
Member: GDP-Man:Man1GlcNAc2-PP-dolichol alpha-1,3-mannosyltransferase (EC 2.4.1.132); GDP-Man:Man2GlcNAc2-PP-dolichol alpha-1,6-mannosyltransferase (EC 2.4.1.257). Genes: Alg2 (CHOACU_R12755, A0A7L0TVT8)
  a beta-D-Man-(1->4)-beta-D-GlcNAc-(1->4)-alpha-D-GlcNAc-diphospho-di-trans,poly-cis-dolichol + GDP-alpha-D-mannose = an alpha-D-Man-(1->3)-beta-D-Man-(1->4)-beta-D-GlcNAc-(1->4)-alpha-D-GlcNAc-diphospho-di-trans,poly-cis-dolichol + GDP + H(+) [RHEA:29515]
  an alpha-D-Man-(1->3)-beta-D-Man-(1->4)-beta-D-GlcNAc-(1->4)-alpha-D-GlcNAc-diphospho-di-trans,poly-cis-dolichol + GDP-alpha-D-mannose = an alpha-D-Man-(1->3)-[alpha-D-Man-(1->6)]-beta-D-Man-(1->4)-beta-D-GlcNAc-(1->4)-alpha-D-GlcNAc-diphospho-di-trans,poly-cis-dolichol + GDP + H(+) [RHEA:29519]
  a beta-D-Man-(1->4)-beta-D-GlcNAc-(1->4)-alpha-D-GlcNAc-diphospho-di-trans,poly-cis-dolichol + GDP-alpha-D-mannose = an alpha-D-Man-(1->6)-beta-D-Man-(1->4)-beta-D-GlcNAc-(1->4)-alpha-D-GlcNAc-diphospho-di-trans,poly-cis-dolichol + GDP + H(+) [RHEA:79023]
  an alpha-D-Man-(1->6)-beta-D-Man-(1->4)-beta-D-GlcNAc-(1->4)-alpha-D-GlcNAc-diphospho-di-trans,poly-cis-dolichol + GDP-alpha-D-mannose = an alpha-D-Man-(1->3)-[alpha-D-Man-(1->6)]-beta-D-Man-(1->4)-beta-D-GlcNAc-(1->4)-alpha-D-GlcNAc-diphospho-di-trans,poly-cis-dolichol + GDP + H(+) [RHEA:79027]
Member: GDP-Man:Man3GlcNAc2-PP-dolichol alpha-1,2-mannosyltransferase (EC 2.4.1.131). Genes: Alg11 (CHOACU_R04037, A0A7L0U958)
  an alpha-D-Man-(1->3)-[alpha-D-Man-(1->6)]-beta-D-Man-(1->4)-beta-D-GlcNAc-(1->4)-alpha-D-GlcNAc-diphospho-di-trans,poly-cis-dolichol + 2 GDP-alpha-D-mannose = an alpha-D-Man-(1->2)-alpha-D-Man-(1->2)-alpha-D-Man-(1->3)-[alpha-D-Man-(1->6)]-beta-D-Man-(1->4)-beta-D-GlcNAc-(1->4)-alpha-D-GlcNAc-diphospho-di-trans,poly-cis-dolichol + 2 GDP + 2 H(+) [RHEA:29523]
Member: dolichyl-P-Man:Man5GlcNAc2-PP-dolichol alpha-1,3-mannosyltransferase (EC 2.4.1.258). Genes: Alg3 (CHOACU_R00312, A0A7L0TVS5)
  an alpha-D-Man-(1->2)-alpha-D-Man-(1->2)-alpha-D-Man-(1->3)-[alpha-D-Man-(1->6)]-beta-D-Man-(1->4)-beta-D-GlcNAc-(1->4)-alpha-D-GlcNAc-diphospho-di-trans,poly-cis-dolichol + a di-trans,poly-cis-dolichyl beta-D-mannosyl phosphate = an alpha-D-Man-(1->2)-alpha-D-Man-(1->2)-alpha-D-Man-(1->3)-[alpha-D-Man-(1->3)-alpha-D-Man-(1->6)]-beta-D-Man-(1->4)-beta-D-GlcNAc-(1->4)-alpha-D-GlcNAc-diphospho-di-trans,poly-cis-dolichol + a di-trans,poly-cis-dolichyl phosphate + H(+) [RHEA:29527]
Member: dolichyl-P-Man:Man7GlcNAc2-PP-dolichol alpha-1,6-mannosyltransferase (EC 2.4.1.260). Genes: Alg12 (CHOACU_R04182, A0A7L0UGX5)
  an alpha-D-Man-(1->2)-alpha-D-Man-(1->2)-alpha-D-Man-(1->3)-[alpha-D-Man-(1->2)-alpha-D-Man-(1->3)-alpha-D-Man-(1->6)]-beta-D-Man-(1->4)-beta-D-GlcNAc-(1->4)-alpha-D-GlcNAc-diphospho-di-trans,poly-cis-dolichol + a di-trans,poly-cis-dolichyl beta-D-mannosyl phosphate = an alpha-D-Man-(1->2)-alpha-D-Man-(1->2)-alpha-D-Man-(1->3)-[alpha-D-Man-(1->2)-alpha-D-Man-(1->3)-[alpha-D-Man-(1->6)]-alpha-D-Man-(1->6)]-beta-D-Man-(1->4)-beta-D-GlcNAc-(1->4)-alpha-D-GlcNAc-diphospho-di-trans,poly-cis-dolichol + a di-trans,poly-cis-dolichyl phosphate + H(+) [RHEA:29535]
Member: dolichyl-P-Glc:Man9GlcNAc2-PP-dolichol alpha-1,3-glucosyltransferase (EC 2.4.1.267). Genes: Alg6 (CHOACU_R06618, A0A7L0U0E2)
  an alpha-D-Man-(1->2)-alpha-D-Man-(1->2)-alpha-D-Man-(1->3)-[alpha-D-Man-(1->2)-alpha-D-Man-(1->3)-[alpha-D-Man-(1->2)-alpha-D-Man-(1->6)]-alpha-D-Man-(1->6)]-beta-D-Man-(1->4)-beta-D-GlcNAc-(1->4)-alpha-D-GlcNAc-diphospho-di-trans,poly-cis-dolichol + a di-trans,poly-cis-dolichyl beta-D-glucosyl phosphate = an alpha-D-Glc-(1->3)-alpha-D-Man-(1->2)-alpha-D-Man-(1->2)-alpha-D-Man-(1->3)-[alpha-D-Man-(1->2)-alpha-D-Man-(1->3)-[alpha-D-Man-(1->2)-alpha-D-Man-(1->6)]-alpha-D-Man-(1->6)]-beta-D-Man-(1->4)-beta-D-GlcNAc-(1->4)-alpha-D-GlcNAc-diphospho-di-trans,poly-cis-dolichol + a di-trans,poly-cis-dolichyl phosphate + H(+) [RHEA:30635]
Member: glucosylceramide beta-1,4-galactosyltransferase (EC 2.4.1.274). Genes: B4galt6 (CHOACU_R02350, A0A7L0U3U9)
  a beta-D-glucosyl-(1<->1')-N-acylsphing-4-enine + UDP-alpha-D-galactose = a beta-D-Gal-(1->4)-beta-D-Glc-(1<->1)-Cer(d18:1(4E)) + UDP + H(+) [RHEA:31495]
Member: polypeptide N-acetylgalactosaminyltransferase (EC 2.4.1.41). Genes: Galnt10 (CHOACU_R00156, A0A7L0TNW5), Galnt14 (CHOACU_R12066, A0A7L0TSS8), Galnt11 (CHOACU_R14205, A0A7L0TYK8), Galnt3 (CHOACU_R06229, A0A7L0U493), Galnt7 (CHOACU_R05637, A0A7L0U4T7), Galnt2 (CHOACU_R08895, A0A7L0UGM3), Galntl6 (CHOACU_R07354, A0A7L0UHQ8)
  L-threonyl-[protein] + UDP-N-acetyl-alpha-D-galactosamine = a 3-O-[N-acetyl-alpha-D-galactosaminyl]-L-threonyl-[protein] + UDP + H(+) [RHEA:52424]
  L-seryl-[protein] + UDP-N-acetyl-alpha-D-galactosamine = a 3-O-[N-acetyl-alpha-D-galactosaminyl]-L-seryl-[protein] + UDP + H(+) [RHEA:23956]
Member: ditrans,polycis-polyprenyl diphosphate synthase [(2E,6E)-farnesyl diphosphate specific] (EC 2.5.1.87). Genes: Nus1 (CHOACU_R09469, A0A7L0U8W4)
  n isopentenyl diphosphate + (2E,6E)-farnesyl diphosphate = a di-trans,poly-cis-polyprenyl diphosphate + n diphosphate [RHEA:53008]
Member. Genes: Pomgnt1 (CHOACU_R01769, A0A7L0U2M4)
  3-O-(alpha-D-mannosyl)-L-threonyl-[protein] + UDP-N-acetyl-alpha-D-glucosamine = 3-O-(N-acetyl-beta-D-glucosaminyl-(1->2)-alpha-D-mannosyl)-L-threonyl-[protein] + UDP + H(+) [RHEA:54128]
Member. Genes: Fut7 (CHOACU_R04465, A0A7L0UKM8)
  an N-acetyl-alpha-neuraminyl-(2->3)-beta-D-galactosyl-(1->4)-N-acetyl-beta-D-glucosaminyl derivative + GDP-beta-L-fucose = an alpha-Neu5Ac-(2->3)-beta-D-Gal-(1->4)-[alpha-L-Fuc-(1->3)]-beta-D-GlcNAc derivative + GDP + H(+) [RHEA:56076]
Member: 4-galactosyl-N-acetylglucosaminide 3-alpha-L-fucosyltransferase (EC 2.4.1.152); 3-galactosyl-N-acetylglucosaminide 4-alpha-L-fucosyltransferase (EC 2.4.1.65). Genes: Fut6 (CHOACU_R02496, A0A7L0UFD7)
  an N-acetyl-alpha-neuraminyl-(2->3)-beta-D-galactosyl-(1->4)-N-acetyl-beta-D-glucosaminyl derivative + GDP-beta-L-fucose = an alpha-Neu5Ac-(2->3)-beta-D-Gal-(1->4)-[alpha-L-Fuc-(1->3)]-beta-D-GlcNAc derivative + GDP + H(+) [RHEA:56076]
  a beta-D-galactosyl-(1->4)-N-acetyl-beta-D-glucosaminyl derivative + GDP-beta-L-fucose = a beta-D-galactosyl-(1->4)-[alpha-L-fucosyl-(1->3)]-N-acetyl-beta-D-glucosaminyl derivative + GDP + H(+) [RHEA:14257]
  an alpha-Neu5Ac-(2->3)-beta-D-Gal-(1->4)-beta-D-GlcNAc-(1->3)-beta-D-Gal-(1->4)-[alpha-L-Fuc-(1->3)]-beta-D-GlcNAc derivative + GDP-beta-L-fucose = an alpha-Neu5Ac-(2->3)-beta-D-Gal-(1->4)-[alpha-L-Fuc-(1->3)]-beta-D-GlcNAc-(1->3)-beta-D-Gal-(1->4)-[alpha-L-Fuc-(1->3)]-beta-D-GlcNAc derivative + GDP + H(+) [RHEA:52864]
  beta-D-galactosyl-(1->4)-N-acetyl-D-glucosamine + GDP-beta-L-fucose = beta-D-galactosyl-(1->4)-[alpha-L-fucosyl-(1->3)]-N-acetyl-D-glucosamine + GDP + H(+) [RHEA:62824]
  a beta-D-galactosyl-(1->3)-N-acetyl-beta-D-glucosaminyl derivative + GDP-beta-L-fucose = a beta-D-galactosyl-(1->3)-[alpha-L-fucosyl-(1->4)]-N-acetyl-beta-D-glucosaminyl derivative + GDP + H(+) [RHEA:23628]
  an alpha-Neu5Ac-(2->3)-beta-D-Gal-(1->3)-D-GlcNAc derivative + GDP-beta-L-fucose = an alpha-Neu5Ac-(2->3)-beta-D-Gal-(1->3)-[alpha-L-Fuc-(1->4)]-beta-D-GlcNAc derivative + GDP + H(+) [RHEA:62904]
Member: 4-galactosyl-N-acetylglucosaminide 3-alpha-L-fucosyltransferase (EC 2.4.1.152). Genes: Fut4 (CHOACU_R14783, A0A7L0TVC4)
  an N-acetyl-alpha-neuraminyl-(2->3)-beta-D-galactosyl-(1->4)-N-acetyl-beta-D-glucosaminyl derivative + GDP-beta-L-fucose = an alpha-Neu5Ac-(2->3)-beta-D-Gal-(1->4)-[alpha-L-Fuc-(1->3)]-beta-D-GlcNAc derivative + GDP + H(+) [RHEA:56076]
  a beta-D-galactosyl-(1->4)-N-acetyl-beta-D-glucosaminyl derivative + GDP-beta-L-fucose = a beta-D-galactosyl-(1->4)-[alpha-L-fucosyl-(1->3)]-N-acetyl-beta-D-glucosaminyl derivative + GDP + H(+) [RHEA:14257]
  an alpha-Neu5Ac-(2->3)-beta-D-Gal-(1->4)-beta-D-GlcNAc-(1->3)-beta-D-Gal-(1->4)-beta-D-GlcNAc derivative + GDP-beta-L-fucose = an alpha-Neu5Ac-(2->3)-beta-D-Gal-(1->4)-beta-D-GlcNAc-(1->3)-beta-D-Gal-(1->4)-[alpha-L-Fuc-(1->3)]-beta-D-GlcNAc derivative + GDP + H(+) [RHEA:68044]
  an alpha-Neu5Ac-(2->3)-beta-D-Gal-(1->4)-beta-D-GlcNAc6S derivative + GDP-beta-L-fucose = an alpha-Neu5Ac-(2->3)-beta-D-Gal-(1->4)-[alpha-L-Fuc-(1->3)]-beta-D-GlcNAc6S derivative + GDP + H(+) [RHEA:62004]
Member. Genes: Uggt1 (CHOACU_R08608, A0A7L0U8G3)
  N(4)-(alpha-D-Man-(1->2)-alpha-D-Man-(1->2)-alpha-D-Man-(1->3)-[alpha-D-Man-(1->2)-alpha-D-Man-(1->3)-[alpha-D-Man-(1->2)-alpha-D-Man-(1->6)]-alpha-D-Man-(1->6)]-beta-D-Man-(1->4)-beta-D-GlcNAc-(1->4)-beta-D-GlcNAc)-L-asparaginyl-[protein] (N-glucan mannose isomer 9A1,2,3B1,2,3) + UDP-alpha-D-glucose = N(4)-(alpha-D-Glc-(1->3)-alpha-D-Man-(1->2)-alpha-D-Man-(1->2)-alpha-D-Man-(1->3)-[alpha-D-Man-(1->2)-alpha-D-Man-(1->3)-[alpha-D-Man-(1->2)-alpha-D-Man-(1->6)]-alpha-D-Man-(1->6)]-beta-D-Man-(1->4)-beta-D-GlcNAc-(1->4)-beta-D-GlcNAc)-L-asparaginyl-[protein] + UDP + H(+) [RHEA:61304]
Member: peptide-O-fucosyltransferase (EC 2.4.1.221). Genes: Fut10 (CHOACU_R08747, A0A7L0TZX4), Pofut1 (CHOACU_R10505, A0A7L0U8W5), Fut11 (CHOACU_R08128, A0A7L0UCI2)
  L-seryl-[protein] + GDP-beta-L-fucose = 3-O-(alpha-L-fucosyl)-L-seryl-[protein] + GDP + H(+) [RHEA:63644]
  L-threonyl-[protein] + GDP-beta-L-fucose = 3-O-(alpha-L-fucosyl)-L-threonyl-[protein] + GDP + H(+) [RHEA:70491]
Member: polyprenal reductase (EC 1.3.1.94); 3-oxo-5alpha-steroid 4-dehydrogenase (NADP(+)) (EC 1.3.1.22). Genes: Srd5a3 (CHOACU_R03507, A0A7L0TSQ4)
  a di-trans,poly-cis-dolichal + NADP(+) = a di-trans,poly-cis-polyprenal + NADPH + H(+) [RHEA:80727]
  17beta-hydroxy-5alpha-androstan-3-one + NADP(+) = testosterone + NADPH + H(+) [RHEA:50820]
  a 3-oxo-5alpha-steroid + NADP(+) = a 3-oxo-Delta(4)-steroid + NADPH + H(+) [RHEA:54384]
  androst-4-ene-3,17-dione + NADPH + H(+) = 5alpha-androstan-3,17-dione + NADP(+) [RHEA:50816]
Other members. Genes: Rpn2 (CHOACU_R08926, A0A7L0TKN8), Galnt9 (CHOACU_R06162, A0A7L0TLP5), Rpn1 (CHOACU_R02976, A0A7L0TMF4), Pomt2 (CHOACU_R07863, A0A7L0TQ83), B4galt3_0 (CHOACU_R03556, A0A7L0TQH2), Ostc (CHOACU_R05007, A0A7L0TTP4), Ogt (CHOACU_R11944, A0A7L0TUD2), Dpm2 (CHOACU_R00242, A0A7L0TX54), Magt1 (CHOACU_R00147, A0A7L0TXA0), Ext1 (CHOACU_R02625, A0A7L0TXR4), Ext1c (CHOACU_R01697, A0A7L0U0M6), Tmtc3 (CHOACU_R11728, A0A7L0U1A5), Galnt8 (CHOACU_R14747, A0A7L0U1C6), Galnt4 (CHOACU_R14627, A0A7L0U317), Galnt1 (CHOACU_R04109, A0A7L0U684), Tmtc4 (CHOACU_R07143, A0A7L0U9L3), Alg9 (CHOACU_R08157, A0A7L0UBA0), Tmtc1 (CHOACU_R04171, A0A7L0UFP9), Galnt17 (CHOACU_R11688, A0A7L0UHT2), Galnt13 (CHOACU_R01220, A0A7L0ULK0), Ddost_0 (CHOACU_R14235, A0A7L0UMW5), Galnt6 (CHOACU_R07193, A0A7L0UNF4), Ddost_1 (CHOACU_R15021, A0A7L0UNJ8), Alg8 (CHOACU_R07462, A0A7L0UP26), Dad1 (CHOACU_R10241, A0A7L0UQV2)
